# Terpenoid backbone biosynthesis - Emticicia oligotrophica
KEGG pathway eol00900
Organism: Emticicia oligotrophica (Prokaryotes > Bacteria > Bacteroidota > Emticicia)
The steps and any description are KEGG's general ones. This genome's genes are matched to them by orthology.
Only part of this genome's gene assignments is listed here.
Class: Metabolism > Metabolism of terpenoids and polyketides

C5 isoprenoid biosynthesis, non-mevalonate pathway (module M00096, complete in this genome)
(1) D-Glyceraldehyde 3-phosphate + Pyruvate <=> 1-Deoxy-D-xylulose 5-phosphate. Pyruvate + D-Glyceraldehyde 3-phosphate <=> 1-Deoxy-D-xylulose 5-phosphate + CO2 (R05636, EC 2.2.1.7). Catalysed by 1-deoxy-D-xylulose-5-phosphate synthase: Emtol_2317.
(2) 1-Deoxy-D-xylulose 5-phosphate => 2-C-Methyl-D-erythritol 4-phosphate. 2-C-Methyl-D-erythritol 4-phosphate + NADP+ <=> 1-Deoxy-D-xylulose 5-phosphate + NADPH + H+ (R05688, EC 1.1.1.267). Catalysed by 1-deoxy-D-xylulose-5-phosphate reductoisomerase: Emtol_1615.
(3) 2-C-Methyl-D-erythritol 4-phosphate => 4-(Cytidine 5'-diphospho)-2-C-methyl-D-erythritol. 2-C-Methyl-D-erythritol 4-phosphate + CTP <=> 4-(Cytidine 5'-diphospho)-2-C-methyl-D-erythritol + Diphosphate (R05633, EC 2.7.7.60). Catalysed by 2-C-methyl-D-erythritol 4-phosphate cytidylyltransferase: Emtol_3906.
(4) 4-(Cytidine 5'-diphospho)-2-C-methyl-D-erythritol => 2-Phospho-4-(cytidine 5'-diphospho)-2-C-methyl-D-erythritol. 4-(Cytidine 5'-diphospho)-2-C-methyl-D-erythritol + ATP <=> 2-Phospho-4-(cytidine 5'-diphospho)-2-C-methyl-D-erythritol + ADP (R05634, EC 2.7.1.148). Catalysed by 4-diphosphocytidyl-2-C-methyl-D-erythritol kinase: Emtol_1618.
(5) 2-Phospho-4-(cytidine 5'-diphospho)-2-C-methyl-D-erythritol => 2-C-Methyl-D-erythritol 2,4-cyclodiphosphate. 2-Phospho-4-(cytidine 5'-diphospho)-2-C-methyl-D-erythritol <=> 2-C-Methyl-D-erythritol 2,4-cyclodiphosphate + CMP (R05637, EC 4.6.1.12). Catalysed by 2-C-methyl-D-erythritol 2,4-cyclodiphosphate synthase: Emtol_2877.
(6) 2-C-Methyl-D-erythritol 2,4-cyclodiphosphate => 1-Hydroxy-2-methyl-2-butenyl 4-diphosphate. 2-C-Methyl-D-erythritol 2,4-cyclodiphosphate + 2 Reduced ferredoxin <=> 1-Hydroxy-2-methyl-2-butenyl 4-diphosphate + H2O + 2 Oxidized ferredoxin (R08689, EC 1.17.7.1). Catalysed by (E)-4-hydroxy-3-methylbut-2-enyl-diphosphate synthase: Emtol_4104. Alternatively: 1-Hydroxy-2-methyl-2-butenyl 4-diphosphate + H2O + Oxidized flavodoxin <=> 2-C-Methyl-D-erythritol 2,4-cyclodiphosphate + Reduced flavodoxin (R10859, EC 1.17.7.3). Catalysed by (E)-4-hydroxy-3-methylbut-2-enyl-diphosphate synthase: Emtol_4104.
(7) 1-Hydroxy-2-methyl-2-butenyl 4-diphosphate => Isopentenyl diphosphate. 1-Hydroxy-2-methyl-2-butenyl 4-diphosphate + 2 Reduced ferredoxin + 2 H+ <=> Isopentenyl diphosphate + 2 Oxidized ferredoxin + H2O (R05884, EC 1.17.7.4). Catalysed by 4-hydroxy-3-methylbut-2-en-1-yl diphosphate reductase: Emtol_0912.
(8) Isopentenyl diphosphate <=> Dimethylallyl diphosphate (R01123, EC 5.3.3.2). Catalysed by isopentenyl-diphosphate Delta-isomerase: Emtol_1667.

C10-C20 isoprenoid biosynthesis, bacteria (module M00364, complete in this genome)
(1) Dimethylallyl diphosphate + Isopentenyl diphosphate => Geranyl diphosphate. Dimethylallyl diphosphate + Isopentenyl diphosphate <=> Diphosphate + Geranyl diphosphate (R01658, EC 2.5.1.1). Catalysed by geranylgeranyl diphosphate synthase, type II: Emtol_1469.
(2) Geranyl diphosphate + Isopentenyl diphosphate => trans,trans-Farnesyl diphosphate. Geranyl diphosphate + Isopentenyl diphosphate <=> Diphosphate + trans,trans-Farnesyl diphosphate (R02003, EC 2.5.1.10). Catalysed by geranylgeranyl diphosphate synthase, type II: Emtol_1469.
(3) trans,trans-Farnesyl diphosphate + Isopentenyl diphosphate => Geranylgeranyl diphosphate. trans,trans-Farnesyl diphosphate + Isopentenyl diphosphate <=> Diphosphate + Geranylgeranyl diphosphate (R02061, EC 2.5.1.29). Catalysed by geranylgeranyl diphosphate synthase, type II: Emtol_1469.

Further reactions
  Acetyl-CoA <=> Acetoacetyl-CoA. 2 Acetyl-CoA <=> CoA + Acetoacetyl-CoA (R00238, EC 2.3.1.9). Catalysed by acetyl-CoA C-acetyltransferase: Emtol_1344, Emtol_4121.
  1-Hydroxy-2-methyl-2-butenyl 4-diphosphate => Dimethylallyl diphosphate. Dimethylallyl diphosphate + 2 Oxidized ferredoxin + H2O <=> 1-Hydroxy-2-methyl-2-butenyl 4-diphosphate + 2 Reduced ferredoxin + 2 H+ (R08210, EC 1.17.7.4). Catalysed by 4-hydroxy-3-methylbut-2-en-1-yl diphosphate reductase: Emtol_0912.
  trans,trans-Farnesyl diphosphate => di-trans,poly-cis-Undecaprenyl diphosphate. trans,trans-Farnesyl diphosphate + 8 Isopentenyl diphosphate <=> di-trans,poly-cis-Undecaprenyl diphosphate + 8 Diphosphate (R06447, EC 2.5.1.31). Catalysed by undecaprenyl diphosphate synthase: Emtol_1789.
  trans,trans-Farnesyl diphosphate => all-trans-Octaprenyl diphosphate. trans,trans-Farnesyl diphosphate + 5 Isopentenyl diphosphate <=> all-trans-Octaprenyl diphosphate + 5 Diphosphate (R09248, EC 2.5.1.90). Catalysed by octaprenyl-diphosphate synthase: Emtol_3079.

Modules complete in this genome
  C10-C20 isoprenoid biosynthesis, bacteria (M00364)
  C5 isoprenoid biosynthesis, non-mevalonate pathway (M00096)
